MapMan bin: Cellular respiration > oxidative phosphorylation > cytochrome c oxidase complex > core components > component COX6a
Species: Brassica napus
Database: MapMan bin assignment (PLAZA 5.0)
Identifier: 2.4.5.1.6
Parent bin: Cellular respiration > oxidative phosphorylation > cytochrome c oxidase complex > core components

Genes assigned to this bin (3):
- A08p22870
- C01p01370
- C03p79020
